Organism: Schrenkiella parvula
Source: MapMan bin assignment (PLAZA 5.0)

Genes assigned to this bin (3):
- Sp1g38330
- Sp3g19300
- Sp1g15810

MapMan bin: Protein modification > phosphorylation > protein serine/threonine phosphatase superfamily > PPP Fe-Zn-dependent phosphatase families > PP2A-class  phosphatase complexes > regulatory component B
Identifier: 18.4.25.1.2.2
Parent bin: Protein modification > phosphorylation > protein serine/threonine phosphatase superfamily > PPP Fe-Zn-dependent phosphatase families > PP2A-class  phosphatase complexes
